One subsystem of EMBL GEMs Nitrincola nitratireducens AK23, a genome-scale metabolic model of Nitrincola nitratireducens AK23: 13 reactions and 8 genes.
The model file names no subsystems; reactions are grouped by the subsystem or pathway that their identifiers have in BiGG, VMH, KEGG or MetaCyc, so a group may be only a fragment of its pathway.

- N-Acetyl-D-mannosamine + H2O + Phosphoenolpyruvate -> N-Acetylneuraminate + Phosphate in the cytosol. N-Acetylneuraminate pyruvate-lyase (EC 2.5.1.56), encoded by WP_036513248.1.
- H2O + Two linked disacharide pentapeptide and tripeptide murein units (uncrosslinked, middle of chain) -> D-Alanine + Two linked disacharide tetrapeptide and tripeptide murein units (uncrosslinked, middle of chain) in the periplasm. Murein D,D-carboxypeptidase (murein5p3p) (periplasm) (EC 3.4.16.4), encoded by WP_036514119.1.
- H2O + Two linked disacharide tetrapeptide and tripeptide murein units (uncrosslinked, middle of chain) -> D-Alanine + Two linked disacharide tripeptide murein units (uncrosslinked, middle of chain) in the periplasm. Murein L,D-carboxypeptidase (murein4p3p) (periplasm) (EC 3.4.17.13), no gene assigned.
- 2 Undecaprenyl-diphospho-N-acetylmuramoyl-(N-acetylglucosamine)-L-ala-D-glu-meso-2,6-diaminopimeloyl-D-ala-D-ala [cytosol] -> 2 H+ [cytosol] + 2 Undecaprenyl diphosphate [cytosol] + Two linked disacharide pentapeptide murein units (uncrosslinked, middle of chain) [periplasm]. Murein polymerizing transglycosylase, encoded by WP_036507141.1 or WP_036514285.1 or WP_089503633.1 or WP_089503634.1 or (WP_036512115.1 and WP_036514285.1) or (WP_036512115.1 and WP_089503634.1).
- Two linked disacharide pentapeptide murein units (uncrosslinked, middle of chain) -> D-Alanine + Two disacharide linked murein units, pentapeptide crosslinked tetrapeptide (A2pm->D-ala) (middle of chain) in the periplasm. Murein crosslinking transpeptidase 1A:(A2pm->D-ala) (periplasm), encoded by WP_036507141.1 or WP_036509524.1 or WP_036514285.1 or WP_089503634.1.
- H2O + Two disacharide linked murein units, pentapeptide crosslinked tetrapeptide (A2pm->D-ala) (middle of chain) -> D-Alanine + Two disacharide linked murein units, tetrapeptide corsslinked tetrapeptide (A2pm->D-ala) (middle of chain) in the periplasm. Murein D,D-carboxypeptidase (murein5px4p) (periplasm) (EC 3.4.16.4), encoded by WP_036514119.1.
- Two linked disacharide pentapeptide murein units (uncrosslinked, middle of chain) -> D-Alanyl-D-alanine + Two disacharide linked murein units, pentapeptide corsslinked tripeptide (A2pm->A2pm) (middle of chain) in the periplasm. Murein crosslinking transpeptidase 1B:(A2pm->A2pm) (periplasm), encoded by WP_036507141.1 or WP_036514285.1 or WP_089503634.1.
- H2O + Two linked disacharide pentapeptide murein units (uncrosslinked, middle of chain) -> D-Alanine + Two linked disacharide pentapeptide and tetrapeptide murein units (uncrosslinked, middle of chain) in the periplasm. Murein D,D-carboxypeptidase (murein5p5p) (periplasm) (EC 3.4.16.4), encoded by WP_036514119.1.
- H2O + Two linked disacharide pentapeptide and tetrapeptide murein units (uncrosslinked, middle of chain) -> D-Alanine + Two linked disacharide tetrapeptide murein units (uncrosslinked, middle of chain) in the periplasm. Murein D,D-carboxypeptidase (murein5p4p) (periplasm) (EC 3.4.16.4), encoded by WP_036514119.1.
- H2O + Two linked disacharide tetrapeptide murein units (uncrosslinked, middle of chain) -> D-Alanine + Two linked disacharide tetrapeptide and tripeptide murein units (uncrosslinked, middle of chain) in the periplasm. Murein L,D-carboxypeptidase (murein4p4p) (periplasm) (EC 3.4.17.13), no gene assigned.
- Undecaprenyl-diphospho-N-acetylmuramoyl-(N-acetylglucosamine)-L-ala-D-glu-meso-2,6-diaminopimeloyl-D-ala-D-ala [cytosol] + Two linked disacharide pentapeptide murein units (uncrosslinked, middle of chain) [periplasm] -> H+ [cytosol] + Undecaprenyl diphosphate [cytosol] + Three linked disacharide pentapeptide murein units (uncrosslinked, middle of chain) [periplasm]. Murein polymerizing transglycosylase 2 (three linked units), encoded by WP_036507141.1 or WP_036514285.1 or WP_089503634.1 or (WP_036512115.1 and WP_036514285.1) or (WP_036512115.1 and WP_089503634.1).
- Three linked disacharide pentapeptide murein units (uncrosslinked, middle of chain) -> 2 D-Alanine + Three disacharide linked murein units (pentapeptide crosslinked tetrapeptide (A2pm->D-ala) tetrapeptide corsslinked tetrapeptide (A2pm->D-ala)) (middle of chain) in the periplasm. Murein crosslinking transpeptidase 1A:(A2pm->D-ala) (periplasm), encoded by WP_036507141.1 or WP_036509524.1 or WP_036514285.1 or WP_089503634.1.
- H2O + Three disacharide linked murein units (pentapeptide crosslinked tetrapeptide (A2pm->D-ala) tetrapeptide corsslinked tetrapeptide (A2pm->D-ala)) (middle of chain) -> D-Alanine + Three disacharide linked murein units (tetrapeptide crosslinked tetrapeptide (A2pm->D-ala) & tetrapeptide corsslinked tetrapeptide (A2pm->D-ala)) (middle of chain) in the periplasm. Murein D,D-carboxypeptidase (murein5px4px4p) (periplasm) (EC 3.4.16.4), encoded by WP_036514119.1.

Subsystem: Murein Biosynthesis